Organism: Manihot esculenta
Source: MapMan bin assignment (MapMan store resource 540)

Genes assigned to this bin (2):
- LOC110619938 (TATA-box-binding protein 2)
- LOC110622906 (TATA-box-binding protein)

MapMan bin: RNA biosynthesis > RNA polymerase III-dependent transcription > TATA-box-binding protein (TBP)
Identifier: 15.4.1
Parent bin: RNA biosynthesis > RNA polymerase III-dependent transcription
